Protein biosynthesis > ribosome biogenesis > small ribosomal subunit (SSU) > SSU proteome > component RPS3a
Sorghum bicolor, MapMan bin assignment (PLAZA 5.0)

Identifier: 17.1.3.1.4
Parent bin: Protein biosynthesis > ribosome biogenesis > small ribosomal subunit (SSU) > SSU proteome

Genes assigned to this bin (6):
LOC110431988, LOC8060638, LOC8060639, Sobic.001G431400, Sobic.002G364301, Sobic.002G364600
